# RNA processing > pre-mRNA splicing > U2-type-intron-specific major spliceosome > U2 small nuclear ribonucleoprotein particle (snRNP) > splicing factor 3B complex > component SF3B2

Organism: Chlamydomonas reinhardtii
Source: MapMan bin assignment (PLAZA 5.0)

Genes assigned to this bin (1):
- CHLRE_12g514450v5 (uncharacterized protein)

Identifier: 16.2.1.2.4.2
Parent bin: RNA processing > pre-mRNA splicing > U2-type-intron-specific major spliceosome > U2 small nuclear ribonucleoprotein particle (snRNP) > splicing factor 3B complex
